A KEGG organism pathway
Organism: Pectobacterium parmentieri RNS 08-42-1A (Prokaryotes > Bacteria > Enterobacteria > Pectobacterium)
Genes are placed on KEGG's reference pathway by orthology. The organism may not use every step.

## Reaction sequence 1
Step 1: 5-Phospho-alpha-D-ribose 1-diphosphate <=> 1-(5-Phospho-D-ribosyl)-ATP. 1-(5-Phospho-D-ribosyl)-ATP + Diphosphate <=> ATP + 5-Phospho-alpha-D-ribose 1-diphosphate (R01071, EC 2.4.2.17). Catalysed by ATP phosphoribosyltransferase: A8F97_08785.
Step 2: 1-(5-Phospho-D-ribosyl)-ATP => Phosphoribosyl-AMP. 1-(5-Phospho-D-ribosyl)-ATP + H2O <=> Phosphoribosyl-AMP + Diphosphate (R04035, EC 3.6.1.31). Catalysed by phosphoribosyl-AMP cyclohydrolase / phosphoribosyl-ATP pyrophosphohydrolase: A8F97_08820.
Step 3: Phosphoribosyl-AMP => 5-(5-Phospho-D-ribosylaminoformimino)-1-(5-phosphoribosyl)-imidazole-4-carboxamide. Phosphoribosyl-AMP + H2O <=> 5-(5-Phospho-D-ribosylaminoformimino)-1-(5-phosphoribosyl)-imidazole-4-carboxamide (R04037, EC 3.5.4.19). Catalysed by phosphoribosyl-AMP cyclohydrolase / phosphoribosyl-ATP pyrophosphohydrolase: A8F97_08820.
Step 4: 5-(5-Phospho-D-ribosylaminoformimino)-1-(5-phosphoribosyl)-imidazole-4-carboxamide <=> N-(5'-Phospho-D-1'-ribulosylformimino)-5-amino-1-(5''-phospho-D-ribosyl)-4-imidazolecarboxamide (R04640, EC 5.3.1.16). Catalysed by phosphoribosylformimino-5-aminoimidazole carboxamide ribotide isomerase: A8F97_08810.
Step 5: N-(5'-Phospho-D-1'-ribulosylformimino)-5-amino-1-(5''-phospho-D-ribosyl)-4-imidazolecarboxamide => D-erythro-1-(Imidazol-4-yl)glycerol 3-phosphate. N-(5'-Phospho-D-1'-ribulosylformimino)-5-amino-1-(5''-phospho-D-ribosyl)-4-imidazolecarboxamide + L-Glutamine <=> D-erythro-1-(Imidazol-4-yl)glycerol 3-phosphate + 1-(5'-Phosphoribosyl)-5-amino-4-imidazolecarboxamide + L-Glutamate (R04558, EC 4.3.2.10). Catalysed by imidazole glycerol-phosphate synthase subunit HisF: A8F97_08815; imidazole glycerol-phosphate synthase subunit HisH: A8F97_08805.
Step 6: D-erythro-1-(Imidazol-4-yl)glycerol 3-phosphate => 3-(Imidazol-4-yl)-2-oxopropyl phosphate. D-erythro-1-(Imidazol-4-yl)glycerol 3-phosphate <=> 3-(Imidazol-4-yl)-2-oxopropyl phosphate + H2O (R03457, EC 4.2.1.19). Catalysed by imidazoleglycerol-phosphate dehydratase / histidinol-phosphatase: A8F97_08800.
Step 7: 3-(Imidazol-4-yl)-2-oxopropyl phosphate <=> L-Histidinol phosphate. L-Histidinol phosphate + 2-Oxoglutarate <=> 3-(Imidazol-4-yl)-2-oxopropyl phosphate + L-Glutamate (R03243, EC 2.6.1.9). Catalysed by histidinol-phosphate aminotransferase: A8F97_06870, A8F97_08795.
Step 8: L-Histidinol phosphate => L-Histidinol. L-Histidinol phosphate + H2O <=> L-Histidinol + Orthophosphate (R03013, EC 3.1.3.15). Catalysed by imidazoleglycerol-phosphate dehydratase / histidinol-phosphatase: A8F97_08800; histidinol-phosphatase: A8F97_06245.
Step 9: L-Histidinol => L-Histidinal. L-Histidinol + NAD+ <=> L-Histidinal + NADH + H+ (R03012, EC 1.1.1.23). Catalysed by histidinol dehydrogenase: A8F97_08790.
Step 10: L-Histidinal => L-Histidine. L-Histidinal + H2O + NAD+ <=> L-Histidine + NADH + H+ (R01163, EC 1.1.1.23). Catalysed by histidinol dehydrogenase: A8F97_08790.

## Reaction sequence 2
Step 1: L-Histidine => Urocanate. L-Histidine <=> Urocanate + Ammonia (R01168, EC 4.3.1.3). Catalysed by histidine ammonia-lyase: A8F97_18655.
Step 2: Urocanate => 4-Imidazolone-5-propanoate. 4-Imidazolone-5-propanoate <=> Urocanate + H2O (R02914, EC 4.2.1.49). Catalysed by urocanate hydratase: A8F97_18680.
Step 3: 4-Imidazolone-5-propanoate => N-Formimino-L-glutamate. 4-Imidazolone-5-propanoate + H2O <=> N-Formimino-L-glutamate (R02288, EC 3.5.2.7). Catalysed by imidazolonepropionase: A8F97_18685.
Step 4: N-Formimino-L-glutamate => N-Formyl-L-glutamate. N-Formimino-L-glutamate + H2O <=> N-Formyl-L-glutamate + Ammonia (R02286, EC 3.5.3.13). Catalysed by formimidoylglutamate deiminase: A8F97_18640.
Step 5: N-Formyl-L-glutamate => L-Glutamate. N-Formyl-L-glutamate + H2O <=> Formate + L-Glutamate (R00525, EC 3.5.1.68). Catalysed by N-formylglutamate deformylase: A8F97_18690.

This pathway is Histidine metabolism - Pectobacterium parmentieri RNS 08-42-1A.
KEGG pathway ppar00340
Class: Metabolism > Amino acid metabolism

## Modules complete in this genome
- Histidine biosynthesis, PRPP => histidine (M00026)
- Histidine degradation, histidine => N-formiminoglutamate => glutamate (M00045)
